Organism: Rhodoferax aquaticus. Proteins placed by automatic annotation (unreviewed entries).

Sub-pathway: UMP from uridine
Step 1 of 1: uridine/cytidine kinase (EC 2.7.1.48). Genes: udk (EXZ61_13165, A0A515EQU0)
  cytidine + ATP = CMP + ADP + H(+) [RHEA:24674]
  uridine + ATP = UMP + ADP + H(+) [RHEA:16825]

Pathway: UMP biosynthesis via salvage pathway (pyrimidine metabolism) in Rhodoferax aquaticus.
